One subsystem of EMBL GEMs Enterococcus aquimarinus DSM 17690, a genome-scale metabolic model of Enterococcus aquimarinus DSM 17690: 79 reactions and 75 genes.
The model file names no subsystems; reactions are grouped by the subsystem or pathway that their identifiers have in BiGG, VMH, KEGG or MetaCyc, so a group may be only a fragment of its pathway.

reaction | equation | compartment | EC | gene rule | PMID
2-dehydro-D-gluconate reductase (NADH) | H+ + Nicotinamide adenine dinucleotide - reduced + 2-Dehydro-D-gluconate => D-Gluconate + Nicotinamide adenine dinucleotide | cytosol | - | WP_084131214.1 | -
5-dehydro-D-gluconate reductase | 5-Dehydro-D-gluconate + H+ + Nicotinamide adenine dinucleotide phosphate - reduced <=> D-Gluconate + Nicotinamide adenine dinucleotide phosphate | cytosol | 1.1.1.69 | WP_071874709.1 | -
Gluconokinase | ATP + D-Gluconate => 6-Phospho-D-gluconate + ADP + H+ | cytosol | 2.7.1.12 | WP_071875006.1 or WP_084131430.1 | -
2-dehydro-D-gluconate reductase (NADPH) | H+ + Nicotinamide adenine dinucleotide phosphate - reduced + 2-Dehydro-D-gluconate => D-Gluconate + Nicotinamide adenine dinucleotide phosphate | cytosol | 1.1.1.215 | WP_084131214.1 | -
Arabinose-5-phosphate isomerase | D-Ribulose 5-phosphate <=> D-Arabinose 5-phosphate | cytosol | 5.3.1.13 | - | -
Arbutin 6-phosphate glucohydrolase | Arbutin 6-phosphate + H2O => D-Glucose 6-phosphate + Hydroquinone | cytosol | 3.2.1.86 | WP_071873895.1 or WP_071875114.1 | -
Phosphoglucomutase | D-Glucose 1-phosphate <=> D-Glucose 6-phosphate | cytosol | 5.4.2.5 | WP_071874311.1 or WP_071874997.1 or WP_071875676.1 | -
Adenosine hydrolase | Adenosine + H2O => Adenine + D-Ribose | cytosol | 3.2.2.8 | WP_071874864.1 | -
Ribokinase | ATP + D-Ribose => ADP + H+ + Alpha-D-Ribose 5-phosphate | cytosol | 2.7.1.15 | - | -
Phosphopentomutase | Alpha-D-Ribose 1-phosphate <=> Alpha-D-Ribose 5-phosphate | cytosol | 5.4.2, 5.4.2.2, 5.4.2.7 | WP_071874046.1 | -
Alcohol dehydrogenase (glycerol) | D-Glyceraldehyde + H+ + Nicotinamide adenine dinucleotide - reduced <=> Glycerol + Nicotinamide adenine dinucleotide | cytosol | 1.1.1.72 | WP_071873962.1 | -
Glycerol dehydrogenase | Glycerol + Nicotinamide adenine dinucleotide => Dihydroxyacetone + H+ + Nicotinamide adenine dinucleotide - reduced | cytosol | 1.1.1.6 | WP_071874674.1 | -
Glycerol kinase | ATP + Glycerol => ADP + Glycerol 3-phosphate + H+ | cytosol | 2.7.1.30 | WP_071875614.1 | -
Glycerol-3-phosphate dehydrogenase (NADP) | Glycerol 3-phosphate + Nicotinamide adenine dinucleotide phosphate <=> Dihydroxyacetone phosphate + H+ + Nicotinamide adenine dinucleotide phosphate - reduced | cytosol | 1.1.1.94 | WP_071874198.1 | -
L-fuculose 1-phosphate aldolase | L-Fuculose 1-phosphate <=> Dihydroxyacetone phosphate + L-Lactaldehyde | cytosol | 4.1.2.17 | WP_071874785.1 | -
Tagatose-bisphosphate aldolase | D-Tagatose 1,6-biphosphate <=> Dihydroxyacetone phosphate + Glyceraldehyde 3-phosphate | cytosol | 4.1.2.40 | WP_071874513.1 | -
Lactaldehyde dehydrogenase | H2O + L-Lactaldehyde + Nicotinamide adenine dinucleotide => 2 H+ + L-Lactate + Nicotinamide adenine dinucleotide - reduced | cytosol | 1.2.1.22 | WP_071873962.1 | -
Lacaldehyde reductase (S-propane-1,2-diol forming) | H+ + L-Lactaldehyde + Nicotinamide adenine dinucleotide - reduced <=> (S)-Propane-1,2-diol + Nicotinamide adenine dinucleotide | cytosol | 1.1.1.77 | WP_071875464.1 | -
Allantoate amidohydrolase | Allantoate + 2 H+ + 2 H2O => CO2 + 2 Ammonium + (-)-Ureidoglycolate | cytosol | 3.5.3.9 | WP_071875282.1 | -
Altronate hydrolase | D-Altronate => 2-Dehydro-3-deoxy-D-gluconate + H2O | cytosol | 4.2.1.7 | WP_071874725.1 | -
2-dehydro-3-deoxygluconokinase | 2-Dehydro-3-deoxy-D-gluconate + ATP => 2-Dehydro-3-deoxy-D-gluconate 6-phosphate + ADP + H+ | cytosol | 2.7.1.45 | WP_071874706.1 | -
N-acetyl-D-mannosamine kinase | N-Acetyl-D-mannosamine + ATP => N-Acetyl-D-mannosamine 6-phosphate + ADP + H+ | cytosol | 2.7.1.60 | WP_071874200.1 | -
N-acetylmannosamine 6-phosphate epimerase | N-Acetyl-D-mannosamine 6-phosphate <=> N-Acetyl-D-glucosamine 6-phosphate | cytosol | 5.1.3.9 | WP_071874110.1 | -
N-acetylglucosamine-6-phosphate deacetylase | N-Acetyl-D-glucosamine 6-phosphate + H2O => Acetate + D-Glucosamine 6-phosphate | cytosol | 3.5.1.25 | WP_071875155.1 | -
Glucosamine-6-phosphate deaminase | D-Glucosamine 6-phosphate + H2O => D-Fructose 6-phosphate + Ammonium | cytosol | 3.5.99.6 | WP_071874514.1 or WP_071875757.1 | -
Mannose-6-phosphate isomerase | D-Mannose 6-phosphate <=> D-Fructose 6-phosphate | cytosol | 5.3.1.8 | WP_071875207.1 or WP_071875404.1 | -
L-fucose isomerase | D Arabinose <=> D-Ribulose | cytosol | 5.3.1.3 | WP_071874787.1 or WP_071875375.1 | -
L-arabinose isomerase | L-Arabinose <=> L-Ribulose | cytosol | 5.3.1.4 | WP_071874665.1 | -
L-ribulokinase (L-ribulose) | ATP + L-Ribulose => ADP + H+ + L-Ribulose 5-phosphate | cytosol | 2.7.1.16 | WP_071874746.1 | -
L-ribulose-phosphate 4-epimerase | L-Ribulose 5-phosphate <=> D-Xylulose 5-phosphate | cytosol | 5.1.3.4 | WP_071874666.1 | -
6-phospho-beta-glucosidase | H2O + 6pgg c => D-Glucose 6-phosphate + D-Glucose | cytosol | - | WP_071875114.1 | -
Xylose isomerase | D-Glucose <=> D-Fructose | cytosol | 5.3.1.5 | WP_071875264.1 | -
Hexokinase (D-fructose:ATP) | ATP + D-Fructose => ADP + D-Fructose 6-phosphate + H+ | cytosol | 2.7.1.4 | WP_071874873.1 or WP_071875193.1 | -
3,5-cyclic-nucleotide phosphodiesterase | H2O + Cyclic diguanosine monophosphate => H+ + 5-Phosphoguanylyl(3->5)guanosine | cytosol | - | WP_071874946.1 or WP_071875370.1 | -
Cytidine hydrolase | Cytidine + H2O => Cytosine + D-Ribose | cytosol | 3.2.2.8 | WP_071874864.1 | -
L-fucose isomerase | L-Fucose <=> L-fuculose | cytosol | 5.3.1.3 | WP_071874787.1 | -
L-fuculokinase | ATP + L-fuculose => ADP + L-Fuculose 1-phosphate + H+ | cytosol | 2.7.1.51 | - | -
Beta-fructofuranosidase | H2O + Sucrose 6-phosphate => D-Fructose + D-Glucose 6-phosphate | cytosol | 3.2.1.26 | WP_071875194.1 or WP_071875462.1 or WP_071875793.1 | -
Fructose-1-phosphate kinase | ATP + D-Fructose 1-phosphate => ADP + D-Fructose 1,6-bisphosphate + H+ | cytosol | 2.7.1.56 | WP_071875674.1 | -
A-galactosidase (melibiose) | H2O + Melibiose => D-Galactose + D-Glucose | cytosol | 3.2.1.22 | WP_071874370.1 or WP_071875182.1 or WP_071875535.1 | -
Galactokinase | ATP + D-Galactose <=> ADP + Alpha-D-Galactose 1-phosphate + H+ | cytosol | 2.7.1.6 | WP_071873647.1 | -
UDPglucose--hexose-1-phosphate uridylyltransferase | Alpha-D-Galactose 1-phosphate + UDPglucose <=> D-Glucose 1-phosphate + UDPgalactose | cytosol | 2.7.7.12 | - | -
UDPglucose 4-epimerase | UDPglucose <=> UDPgalactose | cytosol | 5.1.3.2 | WP_071873648.1 or WP_071875202.1 or WP_071875214.1 | -
Glucuronate isomerase (D-glucuronate) | D-Glucuronate <=> D-Fructuronate | cytosol | 5.3.1.12 | WP_071874726.1 | -
Mannonate oxidoreductase | D-Mannonate + Nicotinamide adenine dinucleotide <=> D-Fructuronate + H+ + Nicotinamide adenine dinucleotide - reduced | cytosol | 1.1.1.57 | WP_071875267.1 | -
Glucuronate isomerase (D-galacturonate) | D-Galacturonate <=> D-Tagaturonate | cytosol | 5.3.1.12 | WP_071874726.1 | -
Tagaturonate reductase | D-Altronate + Nicotinamide adenine dinucleotide <=> H+ + Nicotinamide adenine dinucleotide - reduced + D-Tagaturonate | cytosol | 1.1.1.58 | WP_071874724.1 | -
3-hydroxyadipyl-CoA dehydrogenase (NAD+) | (3S)-3-Hydroxyadipyl-CoA + Nicotinamide adenine dinucleotide <=> H+ + Nicotinamide adenine dinucleotide - reduced + 3-Oxoadipyl-CoA | cytosol | 1.1.1.35 | - | -
Hydroxypyruvate isomerase | Hydroxypyruvate <=> 2-Hydroxy-3-oxopropanoate | cytosol | 5.3.1.22 | - | -
Hydroxypyruvate reductase (NADH) | H+ + Hydroxypyruvate + Nicotinamide adenine dinucleotide - reduced => (R)-Glycerate + Nicotinamide adenine dinucleotide | cytosol | 1.1.1.81 | WP_071875077.1 or WP_084131214.1 | -
Hydroxypyruvate reductase (NADPH) | H+ + Hydroxypyruvate + Nicotinamide adenine dinucleotide phosphate - reduced => (R)-Glycerate + Nicotinamide adenine dinucleotide phosphate | cytosol | 1.1.1.81 | WP_084131214.1 | -
Ketoinositol reductase | Myo-Inositol + Nicotinamide adenine dinucleotide phosphate <=> H+ + Nicotinamide adenine dinucleotide phosphate - reduced + 2-Inosose | cytosol | - | WP_071874860.1 | -
B-galactosidase | H2O + Lactose => D-Galactose + D-Glucose | cytosol | 3.2.1.23 | WP_071874102.1 or WP_071874337.1 or WP_071875252.1 or WP_071875253.1 or WP_071875736.1 | -
B-galactosidase | H2O + Lactose => D-Galactose + D-Glucose | periplasm | 3.2.1.23 | WP_071874337.1 | -
Methylisocitrate lyase | Methylisocitrate <=> Pyruvate + Succinate | cytosol | 4.1.3.30 | - | -
Maltodextrin glucosidase (maltoheptaose) | H2O + Maltoheptaose => D-Glucose + Maltohexaose | cytosol | 3.2.1.20 | WP_071875182.1 or WP_071875752.1 | -
Maltodextrin glucosidase (maltohexaose) | H2O + Maltohexaose => D-Glucose + Maltopentaose | cytosol | 3.2.1.20 | WP_071875182.1 or WP_071875752.1 | -
Maltodextrin glucosidase (maltopentaose) | H2O + Maltopentaose => D-Glucose + Maltotetraose | cytosol | 3.2.1.74 | WP_071875182.1 or WP_071875752.1 | -
Maltodextrin glucosidase (maltotetraose) | H2O + Maltotetraose => D-Glucose + Maltotriose | cytosol | - | WP_071875182.1 or WP_071875752.1 | -
Maltodextrin glucosidase (maltotriose) | H2O + Maltotriose => D-Glucose + Maltose | cytosol | 3.2.1.20 | WP_071875182.1 or WP_071875752.1 | -
D-mannonate hydrolyase | D-Mannonate => 2-Dehydro-3-deoxy-D-gluconate + H2O | cytosol | 4.2.1.8 | WP_071875268.1 | -
2-Oxobutanoate formate lyase | 2-Oxobutanoate + Coenzyme A => Formate + Propanoyl-CoA | cytosol | 2.3.1.54 | WP_071875141.1 or (WP_071875141.1 and WP_071875142.1) | -
2-methylcitrate synthase | H2O + Oxaloacetate + Propanoyl-CoA => 2-Methylcitrate + Coenzyme A + H+ | cytosol | 2.3.3.5 | WP_071873941.1 | -
Phosphate acetyltransferase | Phosphate + Propanoyl-CoA => Coenzyme A + Propanoyl phosphate | cytosol | 2.3.1.8 | WP_071875545.1 | -
Propionate kinase | ADP + Propanoyl phosphate <=> ATP + Propionate (n-C3:0) | cytosol | 2.7.2.15 | WP_071873880.1 | -
Phosphofructokinase | ATP + D-Tagatose 6-phosphate => ADP + H+ + D-Tagatose 1,6-biphosphate | cytosol | 2.7.1.56 | WP_071874638.1 or WP_071874678.1 or WP_071875563.1 | -
Phosphoglycolate phosphatase | 2-Phosphoglycolate + H2O => Glycolate + Phosphate | cytosol | 3.1.3.18 | WP_071874311.1 or WP_071875831.1 | -
Glycolate oxidase | Glycolate + Menaquinone 8 => Glyoxylate + Menaquinol 8 | cytosol | - | - | -
Phosphomannomutase | D-Mannose 1-phosphate <=> D-Mannose 6-phosphate | cytosol | 5.4.2.8 | WP_071874182.1 | -
Mannose 6-phosphate phosphatase | H2O + D-Mannose 6-phosphate => D-Mannose + Phosphate | cytosol | - | WP_071874841.1 | -
Hexokinase (D-mannose:ATP) | ATP + D-Mannose => ADP + H+ + D-Mannose 6-phosphate | cytosol | 2.7.1.7 | - | -
Phosphopentomutase 2 (deoxyribose) | 2-Deoxy-D-ribose 1-phosphate <=> 2-Deoxy-D-ribose 5-phosphate | cytosol | 5.4.2.7 | WP_071874046.1 | -
Deoxyribose-phosphate aldolase | 2-Deoxy-D-ribose 5-phosphate => Acetaldehyde + Glyceraldehyde 3-phosphate | cytosol | 4.1.2.4 | WP_071874052.1 | -
Sucrose hydrolyzing enzyme | H2O + Sucrose => D-Fructose + D-Glucose | cytosol | 3.2.1.48 | WP_071875194.1 or WP_071875793.1 | -
Uridine hydrolase | H2O + Uridine => D-Ribose + Uracil | cytosol | 3.2.2.3 | WP_071874864.1 | -
Xylose isomerase | D-Xylose <=> D-Xylulose | cytosol | 5.3.1.5 | WP_071875264.1 | -
Xylulokinase | ATP + D-Xylulose => ADP + H+ + D-Xylulose 5-phosphate | cytosol | 2.7.1.17 | WP_071875265.1 | -
L-xylulokinase | ATP + L-Xylulose => ADP + H+ + L-Xylulose 5-phosphate | cytosol | 2.7.1.53 | - | -
L-xylulose 5-phosphate 3-epimerase | L-Xylulose 5-phosphate => L-Ribulose 5-phosphate | cytosol | 5.1.3.22 | WP_071874631.1 or WP_071874666.1 | -

Subsystem: Alternate Carbon Metabolism